AGORA2 Intestinibacter bartlettii ERR1022418: Vitamin B6 metabolism
Organism: Intestinibacter bartlettii ERR1022418
6 reactions and 6 genes.
Reactions are grouped by the subsystem they have in other AGORA2 strains.

- Water + O-Phospho-4-hydroxy-L-threonine -> 4-Hydroxy-L-threonine + hydrogenphosphate in the cytoplasm. 4-Hydroxy-L-threonine synthase (EC 4.2.3.1), encoded by ERR1022418.contigs.RAST.CDS.2315.
- D-Erythrose 4-phosphate + Water + Nicotinamide adenine dinucleotide <-> 4-Phospho-D-erythronate + 2 proton + Nicotinamide adenine dinucleotide - reduced in the cytoplasm. Erythrose 4-phosphate dehydrogenase (EC 1.2.1.72), encoded by ERR1022418.contigs.RAST.CDS.1051 or ERR1022418.contigs.RAST.CDS.1501.
- Glyceraldehyde 3-phosphate + L-glutamine + D-ribulose 5-phosphate(2-) -> L-glutamate + 3 Water + proton + hydrogenphosphate + Pyridoxal 5-phosphate in the cytoplasm. Pyridoxine biosynthesis glutamine amidotransferase (EC 2.4.2.-), encoded by ERR1022418.contigs.RAST.CDS.1574 or ERR1022418.contigs.RAST.CDS.1573.
- ATP + Pyridoxamine -> ADP + proton + Pyridoxamine 5-phosphate in the cytoplasm. Pyridoxamine Kinase (EC 2.7.1.35), encoded by ERR1022418.contigs.RAST.CDS.701.
- ATP + Pyridoxal -> ADP + proton + Pyridoxal 5-phosphate in the cytoplasm. Pyridoxal Kinase (EC 2.7.1.35), encoded by ERR1022418.contigs.RAST.CDS.701.
- ATP + Pyridoxine -> ADP + proton + Pyridoxine 5-phosphate in the cytoplasm. Pyridoxine Kinase (EC 2.7.1.35), encoded by ERR1022418.contigs.RAST.CDS.701.